Organism: Planoprotostelium fungivorum. Proteins placed by automatic annotation (unreviewed entries).

Sub-pathway: acetoacetate from (S)-3-hydroxy-3-methylglutaryl-CoA
Step 1 of 1: hydroxymethylglutaryl-CoA lyase (EC 4.1.3.4). Genes: PROFUN_00416 (A0A2P6N0S9)
  (3S)-3-hydroxy-3-methylglutaryl-CoA = acetoacetate + acetyl-CoA [RHEA:24404]

Pathway: (S)-3-hydroxy-3-methylglutaryl-CoA degradation (metabolic intermediate metabolism) in Planoprotostelium fungivorum.
